Serine biosynthesis in Entomospira culicis BR151

Genome GCF_028748145.1 (Spirochaetota); 2 of 4 orthologous groups present.

- SerA, Phosphoglycerate dehydrogenase (COG0111; EC 1.1.1.95): PVA46_RS06415 (WP_167695922.1, 324 aa)
  (2R)-3-phosphoglycerate + NAD(+) = 3-phosphooxypyruvate + NADH + H(+)
- GlyA, Glycine/serine hydroxymethyltransferase (COG0112; EC 2.1.2.1): PVA46_RS03180 (WP_274360334.1, 427 aa)
  (6R)-5,10-methylene-5,6,7,8-tetrahydrofolate + glycine + H2O = (6S)-5,6,7,8-tetrahydrofolate + L-serine
Not found in this genome: SerC (COG1932), SerB (COG0560)
